Pathway: Novobiocin biosynthesis - Saliniradius amylolyticus
KEGG pathway salh00401
Organism: Saliniradius amylolyticus (Prokaryotes > Bacteria > other Gammaproteobacteria > Saliniradius)
The steps and any description are KEGG's general ones. This genome's genes are matched to them by orthology.
Class: Metabolism > Biosynthesis of other secondary metabolites

[Reactions]
- L-Tyrosine <=> 3-(4-Hydroxyphenyl)pyruvate. L-Tyrosine + 2-Oxoglutarate <=> 3-(4-Hydroxyphenyl)pyruvate + L-Glutamate (R00734, EC 2.6.1.1, 2.6.1.9). Catalysed by aspartate aminotransferase: aspC (HMF8227_01119); histidinol-phosphate aminotransferase: hisC (HMF8227_00972).
- Prephenate => 3-(4-Hydroxyphenyl)pyruvate. Prephenate + NAD+ <=> 3-(4-Hydroxyphenyl)pyruvate + CO2 + NADH + H+ (R01728, EC 1.3.1.12). Catalysed by chorismate mutase / prephenate dehydrogenase: pheA (HMF8227_01879).
